Organism: Panicum hallii
Source: MapMan bin assignment (PLAZA 5.0)

Genes assigned to this bin (1):
- Pahal.5G173100

MapMan bin: Redox homeostasis > tocopherol biosynthesis > phytyl-phosphate kinase (VTE6)
Identifier: 10.6.8
Parent bin: Redox homeostasis > tocopherol biosynthesis
